A KEGG organism pathway
Organism: Ostreococcus lucimarinus (Eukaryotes > Plants > Green algae > Mamiellophyceae)
Projected from a reference pathway through KEGG orthologs, so not all of it need apply to this organism.

[Reaction sequence 1]
1. L-Glutamate => L-Glutamyl-tRNA(Glu). tRNA(Glu) + L-Glutamate + ATP <=> L-Glutamyl-tRNA(Glu) + Diphosphate + AMP (R05578, EC 6.1.1.17). Catalysed by glutamyl-tRNA synthetase: OSTLU_39738, OSTLU_49888.
2. L-Glutamyl-tRNA(Glu) => (S)-4-Amino-5-oxopentanoate. L-Glutamyl-tRNA(Glu) + NADPH + H+ <=> (S)-4-Amino-5-oxopentanoate + tRNA(Glu) + NADP+ (R04109, EC 1.2.1.70). Catalysed by glutamyl-tRNA reductase: OSTLU_26395.
3. (S)-4-Amino-5-oxopentanoate => 5-Aminolevulinate. 5-Aminolevulinate <=> (S)-4-Amino-5-oxopentanoate (R02272, EC 5.4.3.8). Catalysed by glutamate-1-semialdehyde 2,1-aminomutase: OSTLU_28523.
4. 5-Aminolevulinate => Porphobilinogen. 2 5-Aminolevulinate <=> Porphobilinogen + 2 H2O (R00036, EC 4.2.1.24). Catalysed by porphobilinogen synthase: OSTLU_28845.
5. Porphobilinogen => Hydroxymethylbilane. 4 Porphobilinogen + H2O <=> Hydroxymethylbilane + 4 Ammonia (R00084, EC 2.5.1.61). Catalysed by hydroxymethylbilane synthase: OSTLU_31592.
6. Hydroxymethylbilane => Uroporphyrinogen III. Hydroxymethylbilane <=> Uroporphyrinogen III + H2O (R03165, EC 4.2.1.75). Catalysed by uroporphyrinogen-III synthase: OSTLU_5668.
7. Uroporphyrinogen III => Coproporphyrinogen III. Uroporphyrinogen III <=> Coproporphyrinogen III + 4 CO2 (R03197, EC 4.1.1.37). Catalysed by uroporphyrinogen decarboxylase: OSTLU_31578, OSTLU_17656, OSTLU_18446.
8. Coproporphyrinogen III => Protoporphyrinogen IX. Coproporphyrinogen III + Oxygen <=> Protoporphyrinogen IX + 2 CO2 + 2 H2O (R03220, EC 1.3.3.3). Catalysed by coproporphyrinogen III oxidase: OSTLU_30642, OSTLU_4238.
9. Protoporphyrinogen IX => Protoporphyrin. Protoporphyrinogen IX + 3 Oxygen <=> Protoporphyrin + 3 Hydrogen peroxide (R03222, EC 1.3.3.4). Catalysed by protoporphyrinogen/coproporphyrinogen III oxidase: OSTLU_32279.
10. Protoporphyrin => Heme. Protoporphyrin + Fe2+ <=> Heme + 2 H+ (R00310, EC 4.98.1.1). Catalysed by protoporphyrin/coproporphyrin ferrochelatase: OSTLU_2831.

[Reaction sequence 2 (genes listed for only part of it)]
1. L-Glutamyl-tRNA(Glu) => (S)-4-Amino-5-oxopentanoate. Reaction R04109 (OSTLU_26395), as in step 2 of reaction sequence 1.
2. (S)-4-Amino-5-oxopentanoate => 5-Aminolevulinate. Reaction R02272 (OSTLU_28523), as in step 3 of reaction sequence 1.
3. 5-Aminolevulinate => Porphobilinogen. Reaction R00036 (OSTLU_28845), as in step 4 of reaction sequence 1.
4. Porphobilinogen => Hydroxymethylbilane. Reaction R00084 (OSTLU_31592), as in step 5 of reaction sequence 1.
5. Hydroxymethylbilane => Uroporphyrinogen III. Reaction R03165 (OSTLU_5668), as in step 6 of reaction sequence 1.
6. Uroporphyrinogen III => Coproporphyrinogen III. Reaction R03197 (OSTLU_31578, OSTLU_17656, OSTLU_18446), as in step 7 of reaction sequence 1.
7. Coproporphyrinogen III => Coproporphyrin III. Coproporphyrinogen III + 3 Oxygen <=> Coproporphyrin III + 3 Hydrogen peroxide (R04178, EC 1.3.3.15). Catalysed by protoporphyrinogen/coproporphyrinogen III oxidase: OSTLU_32279.
8. Coproporphyrin III => Fe-coproporphyrin III. Fe-coproporphyrin III + 2 H+ <=> Coproporphyrin III + Fe2+ (R11329, EC 4.99.1.9). Catalysed by protoporphyrin/coproporphyrin ferrochelatase: OSTLU_2831.
9. Fe-coproporphyrin III => Heme. Reaction R11522. No gene is listed for this step.

[Reaction sequence 3 (genes listed for only part of it)]
1. L-Glutamyl-tRNA(Glu) => (S)-4-Amino-5-oxopentanoate. Reaction R04109 (OSTLU_26395), as in step 2 of reaction sequence 1.
2. (S)-4-Amino-5-oxopentanoate => 5-Aminolevulinate. Reaction R02272 (OSTLU_28523), as in step 3 of reaction sequence 1.
3. 5-Aminolevulinate => Porphobilinogen. Reaction R00036 (OSTLU_28845), as in step 4 of reaction sequence 1.
4. Porphobilinogen => Hydroxymethylbilane. Reaction R00084 (OSTLU_31592), as in step 5 of reaction sequence 1.
5. Hydroxymethylbilane => Uroporphyrinogen III. Reaction R03165 (OSTLU_5668), as in step 6 of reaction sequence 1.
6. Uroporphyrinogen III => Precorrin 2. 2 S-Adenosyl-L-methionine + Uroporphyrinogen III <=> 2 S-Adenosyl-L-homocysteine + Precorrin 2 (R03194, EC 2.1.1.107). Catalysed by uroporphyrin-III C-methyltransferase: OSTLU_4668.
7. Precorrin 2 => Sirohydrochlorin. Reaction R03947. No gene is listed for this step.
8. Sirohydrochlorin => Siroheme. Siroheme + 2 H+ <=> Fe2+ + Sirohydrochlorin (R02864, EC 4.99.1.4). Catalysed by sirohydrochlorin ferrochelatase: OSTLU_7707.

[Further reactions]
  Cob(II)yrinate a,c diamide => Adenosyl cobyrinate a,c diamide. 2 ATP + 2 Cob(II)yrinate a,c diamide + [Reduced NADPH---hemoprotein reductase] <=> 2 Triphosphate + 2 Adenosyl cobyrinate a,c diamide + [Oxidized NADPH---hemoprotein reductase] (R12184, EC 2.5.1.17). Catalysed by cob(I)alamin adenosyltransferase: OSTLU_43645.
  Cob(I)yrinate a,c diamide => Adenosyl cobyrinate a,c diamide. Cob(I)yrinate a,c diamide + ATP <=> Adenosyl cobyrinate a,c diamide + Triphosphate (R05220, EC 2.5.1.17). Catalysed by cob(I)alamin adenosyltransferase: OSTLU_43645.
  Uroporphyrinogen I => Coproporphyrinogen I. Uroporphyrinogen I <=> Coproporphyrinogen I + 4 CO2 (R04972, EC 4.1.1.37). Catalysed by uroporphyrinogen decarboxylase: OSTLU_31578, OSTLU_17656, OSTLU_18446.
  Protoporphyrin => Magnesium protoporphyrin. ATP + Protoporphyrin + Magnesium cation + H2O <=> ADP + Orthophosphate + Magnesium protoporphyrin + 2 H+ (R03877, EC 6.6.1.1). Catalysed by magnesium chelatase subunit H: OSTLU_45384, OSTLU_49527; magnesium chelatase subunit D: OSTLU_776, OSTLU_38488; magnesium chelatase subunit I: chlI (OSTLU_119495), OSTLU_29195.
  Magnesium protoporphyrin => Magnesium protoporphyrin monomethyl ester. S-Adenosyl-L-methionine + Magnesium protoporphyrin <=> S-Adenosyl-L-homocysteine + Magnesium protoporphyrin monomethyl ester (R04237, EC 2.1.1.11). Catalysed by magnesium-protoporphyrin O-methyltransferase: OSTLU_35500.
  Magnesium protoporphyrin monomethyl ester => 13(1)-Hydroxy-magnesium-protoporphyrin IX 13-monomethyl ester. Magnesium protoporphyrin monomethyl ester + NADPH + H+ + Oxygen <=> 13(1)-Hydroxy-magnesium-protoporphyrin IX 13-monomethyl ester + NADP+ + H2O (R06265, EC 1.14.13.81). Catalysed by magnesium-protoporphyrin IX monomethyl ester (oxidative) cyclase: OSTLU_47501.
  13(1)-Hydroxy-magnesium-protoporphyrin IX 13-monomethyl ester => 13(1)-Oxo-magnesium-protoporphyrin IX 13-monomethyl ester. 13(1)-Hydroxy-magnesium-protoporphyrin IX 13-monomethyl ester + NADPH + H+ + Oxygen <=> 13(1)-Oxo-magnesium-protoporphyrin IX 13-monomethyl ester + NADP+ + 2 H2O (R06266, EC 1.14.13.81). Catalysed by magnesium-protoporphyrin IX monomethyl ester (oxidative) cyclase: OSTLU_47501.
  13(1)-Oxo-magnesium-protoporphyrin IX 13-monomethyl ester => Divinylprotochlorophyllide. 13(1)-Oxo-magnesium-protoporphyrin IX 13-monomethyl ester + NADPH + H+ + Oxygen <=> Divinylprotochlorophyllide + NADP+ + 2 H2O (R06267, EC 1.14.13.81). Catalysed by magnesium-protoporphyrin IX monomethyl ester (oxidative) cyclase: OSTLU_47501.
  Protochlorophyllide => Chlorophyllide. Chlorophyllide + NADP+ <=> Protochlorophyllide + NADPH + H+ (R03845, EC 1.3.1.33). Catalysed by protochlorophyllide reductase: OSTLU_4520, OSTLU_4180.
  Chlorophyllide => Chlorophyll a. Chlorophyllide + Phytyl diphosphate <=> Chlorophyll a + Diphosphate (R06284, EC 2.5.1.62). Catalysed by chlorophyll/bacteriochlorophyll a synthase: OSTLU_16384.
  Chlorophyllide => 7(1)-Hydroxychlorophyllide a. Chlorophyllide + Oxygen + NADPH + H+ <=> 7(1)-Hydroxychlorophyllide a + H2O + NADP+ (R08203, EC 1.14.13.122). Catalysed by chlorophyllide a oxygenase: OSTLU_5015, OSTLU_35581.
  7(1)-Hydroxychlorophyllide a => Chlorophyllide b. 7(1)-Hydroxychlorophyllide a + Oxygen + NADPH + H+ <=> Chlorophyllide b + 2 H2O + NADP+ (R08204, EC 1.14.13.122). Catalysed by chlorophyllide a oxygenase: OSTLU_5015, OSTLU_35581.
  Chlorophyllide b => 7(1)-Hydroxychlorophyllide a. 7(1)-Hydroxychlorophyllide a + NAD+ <=> Chlorophyllide b + NADH + H+ (R08914, EC 1.1.1.294). Catalysed by chlorophyll(ide) b reductase: OSTLU_39837.
  Chlorophyllide => Pheophorbide a. Chlorophyllide + 2 H+ <=> Pheophorbide a + Magnesium cation (R09033, EC 4.99.1.10). Catalysed by magnesium dechelatase: OSTLU_29779, OSTLU_27130.
  Bacteriochlorophyllide b => Geranylgeranyl bacteriochlorophyllide b. Bacteriochlorophyllide b + Geranylgeranyl diphosphate <=> Geranylgeranyl bacteriochlorophyllide b + Diphosphate (R11517, EC 2.5.1.133). Catalysed by chlorophyll/bacteriochlorophyll a synthase: OSTLU_16384.
  Geranylgeranyl bacteriochlorophyllide b => Bacteriochlorophyll b. Geranylgeranyl bacteriochlorophyllide b + 3 NADPH + 3 H+ <=> Bacteriochlorophyll b + 3 NADP+ (R11518, EC 1.3.1.111). Catalysed by geranylgeranyl diphosphate/geranylgeranyl-bacteriochlorophyllide a reductase: ggh (OSTLU_119498).
  Bacteriochlorophyllide a => Geranylgeranyl bacteriochlorophyllide a. Geranylgeranyl diphosphate + Bacteriochlorophyllide a <=> Geranylgeranyl bacteriochlorophyllide a + Diphosphate (R11514, EC 2.5.1.133). Catalysed by chlorophyll/bacteriochlorophyll a synthase: OSTLU_16384.
  Geranylgeranyl bacteriochlorophyllide a => Bacteriochlorophyll a. Bacteriochlorophyll a + 3 NADP+ <=> Geranylgeranyl bacteriochlorophyllide a + 3 NADPH + 3 H+ (R11226, EC 1.3.1.111). Catalysed by geranylgeranyl diphosphate/geranylgeranyl-bacteriochlorophyllide a reductase: ggh.
  Chlorophyllide b => 7(1)-Hydroxychlorophyllide a. 7(1)-Hydroxychlorophyllide a + NADP+ <=> Chlorophyllide b + NADPH + H+ (R08915, EC 1.1.1.294). Catalysed by chlorophyll(ide) b reductase: OSTLU_39837.
  Chlorophyllide b => Chlorophyll b. Chlorophyllide b + Phytyl diphosphate <=> Chlorophyll b + Diphosphate (R09067, EC 2.5.1.62). Catalysed by chlorophyll/bacteriochlorophyll a synthase: OSTLU_16384.
  Chlorophyll b => 7(1)-Hydroxychlorophyll a. 7(1)-Hydroxychlorophyll a + NAD+ <=> Chlorophyll b + NADH + H+ (R09069, EC 1.1.1.294). Catalysed by chlorophyll(ide) b reductase: OSTLU_39837.
  7(1)-Hydroxychlorophyll a => Chlorophyll a. 7(1)-Hydroxychlorophyll a + 2 Reduced ferredoxin + 2 H+ <=> Chlorophyll a + 2 Oxidized ferredoxin + H2O (R09071, EC 1.17.7.2). Catalysed by 7-hydroxymethyl chlorophyll a reductase: OSTLU_36251.
  Chlorophyll a => Pheophytin a. Chlorophyll a + 2 H+ <=> Pheophytin a + Magnesium cation (R08584, EC 4.99.1.10). Catalysed by magnesium dechelatase: OSTLU_29779, OSTLU_27130.
  Chlorophyll b => 7(1)-Hydroxychlorophyll a. 7(1)-Hydroxychlorophyll a + NADP+ <=> Chlorophyll b + NADPH + H+ (R09070, EC 1.1.1.294). Catalysed by chlorophyll(ide) b reductase: OSTLU_39837.
  Divinylprotochlorophyllide => Divinyl chlorophyllide a. Divinyl chlorophyllide a + NADP+ <=> Divinylprotochlorophyllide + NADPH + H+ (R06286, EC 1.3.1.33). Catalysed by protochlorophyllide reductase: OSTLU_4520, OSTLU_4180.
  Divinyl chlorophyllide a => Chlorophyllide. Divinyl chlorophyllide a + NADPH + H+ <=> Chlorophyllide + NADP+ (R06272, EC 1.3.1.75). Catalysed by divinyl chlorophyllide a 8-vinyl-reductase: OSTLU_27566.
  Divinylprotochlorophyllide => Protochlorophyllide. Divinylprotochlorophyllide + NADPH + H+ <=> Protochlorophyllide + NADP+ (R06896, EC 1.3.1.75). Catalysed by divinyl chlorophyllide a 8-vinyl-reductase: OSTLU_27566.
  Fe2+ => Fe3+. Oxygen + 4 Fe2+ + 4 H+ <=> 4 Fe3+ + 2 H2O (R00078, EC 1.16.3.1). Catalysed by ferritin heavy chain: OSTLU_6922, OSTLU_7252; frataxin: OSTLU_30187.
  Heme => Cytochrome c. Cytochrome c <=> Apocytochrome c + Heme (R02480, EC 4.4.1.17). Catalysed by cytochrome c heme-lyase: OSTLU_10461, OSTLU_13359.
  Heme => Heme O. Heme + H2O + trans,trans-Farnesyl diphosphate <=> Heme O + Diphosphate (R07411, EC 2.5.1.141). Catalysed by heme o synthase: OSTLU_87130.
  Heme O => Heme A. Heme O + H2O + 2 Acceptor <=> Heme A + 2 Reduced acceptor (R07412, EC 1.17.99.9). Catalysed by heme a synthase: OSTLU_43606.
  Heme => Biliverdin + Fe2+. Heme + 6 Reduced ferredoxin + 3 Oxygen + 6 H+ <=> Biliverdin + Fe2+ + CO + 6 Oxidized ferredoxin + 3 H2O (R11579, EC 1.14.15.20). Catalysed by heme oxygenase (biliverdin-producing, ferredoxin): OSTLU_89558.
  Cob(I)alamin => Cobamide coenzyme. ATP + Cob(I)alamin <=> Triphosphate + Cobamide coenzyme (R01492, EC 2.5.1.17). Catalysed by cob(I)alamin adenosyltransferase: OSTLU_43645.
  Cobinamide => Adenosyl cobinamide. ATP + Cobinamide <=> Triphosphate + Adenosyl cobinamide (R07268, EC 2.5.1.17). Catalysed by cob(I)alamin adenosyltransferase: OSTLU_43645.

This pathway is Porphyrin metabolism - Ostreococcus lucimarinus.
KEGG pathway olu00860
Class: Metabolism > Metabolism of cofactors and vitamins

[Modules complete in this genome]
  Heme biosynthesis, plants and bacteria, glutamate => heme (M00121)
